Organism: Herbinix luporum. Proteins placed by automatic annotation (unreviewed entries).

Sub-pathway: L-homoserine from L-aspartate
Step 1 of 3: aspartate kinase (EC 2.7.2.4). Genes: lysC (SD1D_2180, A0A0K8J802)
  L-aspartate + ATP = 4-phospho-L-aspartate + ADP [RHEA:23776]
Step 3 of 3: homoserine dehydrogenase (EC 1.1.1.3). Genes: SD1D_2182 (A0A0K8J8R7)
  L-homoserine + NADP(+) = L-aspartate 4-semialdehyde + NADPH + H(+) [RHEA:15761]

Sub-pathway: L-methionine from L-homocysteine (MetE route)
Step 1 of 1: 5-methyltetrahydropteroyltriglutamate--homocysteine S-methyltransferase (EC 2.1.1.14). Genes: metE (SD1D_0218, A0A0K8J299)
  5-methyltetrahydropteroyltri-L-glutamate + L-homocysteine = tetrahydropteroyltri-L-glutamate + L-methionine [RHEA:21196]

Sub-pathway: L-methionine from L-homocysteine (MetH route)
Step 1 of 1: methionine synthase (EC 2.1.1.13). Genes: SD1D_0617 (A0A0K8J4D8)
  (6S)-5-methyl-5,6,7,8-tetrahydrofolate + L-homocysteine = (6S)-5,6,7,8-tetrahydrofolate + L-methionine [RHEA:11172]

Sub-pathway: O-acetyl-L-homoserine from L-homoserine
Step 1 of 1: homoserine O-acetyltransferase (EC 2.3.1.31). Genes: metA (SD1D_1787, A0A0K8J7M3)
  L-homoserine + acetyl-CoA = O-acetyl-L-homoserine + CoA [RHEA:13701]

Pathway: L-methionine biosynthesis via de novo pathway (amino-acid biosynthesis) in Herbinix luporum.
